Organism: Tomitella fengzijianii. Proteins placed by automatic annotation (unreviewed entries).

Sub-pathway: 7,8-diaminononanoate from 8-amino-7-oxononanoate (SAM route)
Step 1 of 1: adenosylmethionine--8-amino-7-oxononanoate transaminase (EC 2.6.1.62). Genes: bioA (FO059_11655, A0A516X897)
  (8S)-8-amino-7-oxononanoate + S-adenosyl-L-methionine = S-adenosyl-4-methylsulfanyl-2-oxobutanoate + (7R,8S)-7,8-diammoniononanoate [RHEA:16861]

Sub-pathway: biotin from 7,8-diaminononanoate
Step 2 of 2: biotin synthase (EC 2.8.1.6). Genes: bioB (FO059_11615, A0A516X8A2)
  (4R,5S)-dethiobiotin + (sulfur carrier)-SH + 2 reduced [2Fe-2S]-[ferredoxin] + 2 S-adenosyl-L-methionine = (sulfur carrier)-H + biotin + 2 5'-deoxyadenosine + 2 L-methionine + 2 oxidized [2Fe-2S]-[ferredoxin] [RHEA:22060]

Pathway: biotin biosynthesis (cofactor biosynthesis) in Tomitella fengzijianii.
